methylglyoxal degradation I

Organism: Escherichia coli Nissle 1917
Source: ECOL316435-WGSCyc 22.0 (computationally predicted pathway/genome database)

Identifier: PWY-5386
Pathway class: Methylglyoxal Detoxification
Linked pathways: pyruvate -> pyruvate decarboxylation to acetyl CoA
Evidence: computational

Reaction steps:
1. methylglyoxal + glutathione => S-lactoyl-glutathione (EC 4.4.1.5; GLYOXI-RXN)
   enzyme: Lactoylglutathione lyase, encoded by GNBM-682
2. S-lactoyl-glutathione + H2O => H+ + glutathione + (R)-lactate (EC 3.1.2.6; GLYOXII-RXN)
   enzyme: Hydroxyacylglutathione hydrolase, encoded by GNBM-4646
3. an electron-transfer quinone + (R)-lactate [in] => an electron-transfer quinol + pyruvate [in] (EC 1.1.5; DLACTDEHYDROGFAD-RXN)
   no enzyme is linked to this step in the database

Genes (2): GNBM-682, GNBM-4646
